Glycerophospholipid metabolism in Pantoea agglomerans 4 (part 1 of 2)
Subsystem of AGORA2 Pantoea agglomerans 4, a genome-scale metabolic model of Pantoea agglomerans 4, version 2.01. It holds 189 reactions and 26 genes.
Reactions are grouped by the subsystem they have in other AGORA2 strains.

1. 14-methyl-hexa-decanoyl-ACP[acyl-carrier-protein] transferase, EC 2.3.1.180
   14-methyl-hexa-decanoyl-ACP + CoA ⇌ acyl carrier protein + fa12coa,Anteiso-C17:0 CoA Anteisoheptadecanoyl-CoA  (cytoplasm)
   Genes: Pantoea_agglomerans_4__.RAST.CDS.3571 or Pantoea_agglomerans_4__.RAST.CDS.1545

2. 2-methylbutanoyl-CoA[acyl-carrier-protein] transferase, EC 2.3.1.180
   2-methylbutanoyl-CoA(4-) + acyl carrier protein ⇌ 2-methylbutanoyl-ACP,2-methylbutyryl-ACP + CoA  (cytoplasm)
   Genes: Pantoea_agglomerans_4__.RAST.CDS.1545 or Pantoea_agglomerans_4__.RAST.CDS.3571

3. 12-methyl-tetra-decanoyl-ACP[acyl-carrier-protein] transferase, EC 2.3.1.180
   12-methyl-tetra-decanoyl-ACP + CoA ⇌ acyl carrier protein + fa4coa,Anteiso-C15:0 CoA Anteisopentadecanoyl-CoA  (cytoplasm)
   Genes: Pantoea_agglomerans_4__.RAST.CDS.1545 or Pantoea_agglomerans_4__.RAST.CDS.3571

4. 2-methylpropionyl-CoA[acyl-carrier-protein] transferase, EC 2.3.1.180
   acyl carrier protein + isobutyryl-CoA(4-) ⇌ 2-methylpropionyl-ACP,isobutyryl-ACP + CoA  (cytoplasm)
   Genes: Pantoea_agglomerans_4__.RAST.CDS.3571 or Pantoea_agglomerans_4__.RAST.CDS.1545

5. 14-methyl-pentadecanoyl-ACP[acyl-carrier-protein] transferase, EC 2.3.1.180
   14-methyl-pentadecanoyl-ACP + CoA ⇌ acyl carrier protein + fa6coa,Iso-C16:0 CoA Isohexadecanoyl-CoA  (cytoplasm)
   Genes: Pantoea_agglomerans_4__.RAST.CDS.3571 or Pantoea_agglomerans_4__.RAST.CDS.1545

6. 15-methyl-hexa-decanoyl-ACP[acyl-carrier-protein] transferase, EC 2.3.1.180
   15-methyl-hexa-decanoyl-ACP + CoA ⇌ acyl carrier protein + fa11coa, Iso-C17:0 CoA Isoheptadecanoyl-CoA  (cytoplasm)
   Genes: Pantoea_agglomerans_4__.RAST.CDS.3571 or Pantoea_agglomerans_4__.RAST.CDS.1545

7. 13-methyl-tetra-decanoyl-ACP[acyl-carrier-protein] transferase, EC 2.3.1.180
   13-methyl-tetra-decanoyl-ACP + CoA ⇌ acyl carrier protein + fa3coa,Iso-C15:0 CoA Isopentadecanoyl-CoA  (cytoplasm)
   Genes: Pantoea_agglomerans_4__.RAST.CDS.1545 or Pantoea_agglomerans_4__.RAST.CDS.3571

8. 12-methyl-tridecanoyl-ACP[acyl-carrier-protein] transferase, EC 2.3.1.180
   12-methyl-tridecanoyl-ACP + CoA ⇌ acyl carrier protein + fa1coa,Iso-C14:0 CoA Isotetradecanoyl-CoA  (cytoplasm)
   Genes: Pantoea_agglomerans_4__.RAST.CDS.3571 or Pantoea_agglomerans_4__.RAST.CDS.1545

9. 3-methylbutanoyl-CoA[acyl-carrier-protein] transferase, EC 2.3.1.180
   acyl carrier protein + Isovaleryl-CoA ⇌ 3-methylbutanoyl-ACP,isovaleryl-ACP + CoA  (cytoplasm)
   Genes: Pantoea_agglomerans_4__.RAST.CDS.1545 or Pantoea_agglomerans_4__.RAST.CDS.3571

10. hexadecanoyl-ACP[acyl-carrier-protein] transferase, EC 2.3.1.180
   CoA + Palmitoyl-ACP (n-C16:0ACP) ⇌ acyl carrier protein + Palmitoyl-CoA (n-C16:0CoA)  (cytoplasm)
   Genes: Pantoea_agglomerans_4__.RAST.CDS.1545 or Pantoea_agglomerans_4__.RAST.CDS.3571

11. stearyl-ACP[acyl-carrier-protein] transferase, EC 2.3.1.180
   CoA + Octadecanoyl-ACP (n-C18:0ACP) ⇌ acyl carrier protein + Stearoyl-CoA (n-C18:0CoA)  (cytoplasm)
   Genes: Pantoea_agglomerans_4__.RAST.CDS.3571 or Pantoea_agglomerans_4__.RAST.CDS.1545

12. tetradecanoyl-ACP[acyl-carrier-protein] transferase, EC 2.3.1.180
   CoA + Myristoyl-ACP (n-C14:0ACP) ⇌ acyl carrier protein + Tetradecanoyl-CoA (n-C14:0CoA)  (cytoplasm)
   Genes: Pantoea_agglomerans_4__.RAST.CDS.1545 or Pantoea_agglomerans_4__.RAST.CDS.3571

13. myristoyl-1-acylglycerol-3-phosphate O-acyltransferase, EC 2.3.1.51
   1-tetradecanoyl-sn-glycerol 3-phosphate + Tetradecanoyl-CoA (n-C14:0CoA) → CoA + 1,2-ditetradecanoyl-sn-glycerol 3-phosphate  (cytoplasm)
   Genes: Pantoea_agglomerans_4__.RAST.CDS.3260

14. CDP-diacylglycerol synthetase (n-C14:0), EC 2.7.7.41
   CTP + H+ + 1,2-ditetradecanoyl-sn-glycerol 3-phosphate → CDP-1,2-ditetradecanoylglycerol + Diphosphate  (cytoplasm)
   Genes: Pantoea_agglomerans_4__.RAST.CDS.850

15. CDP-Diacylglycerol pyrophostatase (n-C14:0), EC 3.6.1.26
   CDP-1,2-ditetradecanoylglycerol + H2O → CMP + 2 H+ + 1,2-ditetradecanoyl-sn-glycerol 3-phosphate  (cytoplasm)
   Genes: Pantoea_agglomerans_4__.RAST.CDS.36 or Pantoea_agglomerans_4__.RAST.CDS.633

16. Phosphatidylglycerol synthase (n-C14:0), EC 2.7.8.5
   CDP-1,2-ditetradecanoylglycerol + Glycerol 3-phosphate → CMP + H+ + Phosphatidylglycerophosphate (ditetradecanoyl, n-C14:0)  (cytoplasm)
   Genes: Pantoea_agglomerans_4__.RAST.CDS.1463

17. phosphatidylglycerol phosphate phosphatase (n-C14:0), EC 3.1.3.27
   H2O + Phosphatidylglycerophosphate (ditetradecanoyl, n-C14:0) → Phosphatidylglycerol (ditetradecanoyl, n-C14:0) + phosphate  (cytoplasm)
   Genes: Pantoea_agglomerans_4__.RAST.CDS.998 or Pantoea_agglomerans_4__.RAST.CDS.2127

18. myristoyl-cardiolipin synthase, EC 2.7.8.-
   2 Phosphatidylglycerol (ditetradecanoyl, n-C14:0) ⇌ cardiolipin (tetratetradecanoyl, n-C14:0) + Glycerol  (cytoplasm)
   Genes: Pantoea_agglomerans_4__.RAST.CDS.2162 or Pantoea_agglomerans_4__.RAST.CDS.1255

19. palmitoyl-cardiolipin synthase, EC 2.7.8.-
   2 Phosphatidylglycerol (dihexadecanoyl, n-C16:0) ⇌ cardiolipin (tetrahexadecanoyl, n-C16:0) + Glycerol  (cytoplasm)
   Genes: Pantoea_agglomerans_4__.RAST.CDS.2162 or Pantoea_agglomerans_4__.RAST.CDS.1255

20. stearoyl-cardiolipin synthase, EC 2.7.8.-
   2 Phosphatidylglycerol (dioctadecanoyl, n-C18:0) ⇌ cardiolipin (tetraoctadecanoyl, n-C18:0) + Glycerol  (cytoplasm)
   Genes: Pantoea_agglomerans_4__.RAST.CDS.1255 or Pantoea_agglomerans_4__.RAST.CDS.2162

21. anteisopentadecanoyl-cardiolipin synthase, EC 2.7.8.-
   2 Phosphatidylglycerol (12-methyl-tetradecanoyl, anteiso-C15) ⇌ cardiolipin (12-methyl-tetradecanoyl, anteiso-C15) + Glycerol  (cytoplasm)
   Genes: Pantoea_agglomerans_4__.RAST.CDS.1255 or Pantoea_agglomerans_4__.RAST.CDS.2162

22. anteisoheptadecanoyl-cardiolipin synthase, EC 2.7.8.-
   2 Phosphatidylglycerol (14-methyl-hexadecanoyl, anteiso-C17) ⇌ cardiolipin (14-methyl-hexadecanoyl, anteiso-C17) + Glycerol  (cytoplasm)
   Genes: Pantoea_agglomerans_4__.RAST.CDS.1255 or Pantoea_agglomerans_4__.RAST.CDS.2162

23. isotetradecanoyl-cardiolipin synthase, EC 2.7.8.-
   2 Phosphatidylglycerol (12-methyltridecanoyl, iso-C14) ⇌ cardiolipin (12-methyl-tridecanoyl, iso-C14) + Glycerol  (cytoplasm)
   Genes: Pantoea_agglomerans_4__.RAST.CDS.2162 or Pantoea_agglomerans_4__.RAST.CDS.1255

24. isopentadecanoyl-cardiolipin synthase, EC 2.7.8.-
   2 Phosphatidylglycerol (13-methyltetradecanoyl, iso-C15) ⇌ cardiolipin (13-methyl-tetradecanoyl, iso-C15) + Glycerol  (cytoplasm)
   Genes: Pantoea_agglomerans_4__.RAST.CDS.2162 or Pantoea_agglomerans_4__.RAST.CDS.1255

25. isohexadecanoyl-cardiolipin synthase, EC 2.7.8.-
   2 Phosphatidylglycerol (14-methylpentadecanoyl, iso-C16) ⇌ cardiolipin (14-methyl-pentadecanoyl, iso-C16) + Glycerol  (cytoplasm)
   Genes: Pantoea_agglomerans_4__.RAST.CDS.2162 or Pantoea_agglomerans_4__.RAST.CDS.1255

26. isoheptadecanoyl-cardiolipin synthase, EC 2.7.8.-
   2 Phosphatidylglycerol (15-methyl-hexadecanoyl, iso-C17) ⇌ cardiolipin (15-methyl-hexadecanoyl, iso-C17) + Glycerol  (cytoplasm)
   Genes: Pantoea_agglomerans_4__.RAST.CDS.2162 or Pantoea_agglomerans_4__.RAST.CDS.1255

27. Glycerol dehydrogenase, EC 1.1.1.6
   Glycerol + NAD+ → glycerone + H+ + NADH  (cytoplasm)
   Genes: Pantoea_agglomerans_4__.RAST.CDS.4133 or Pantoea_agglomerans_4__.RAST.CDS.2308 or Pantoea_agglomerans_4__.RAST.CDS.2511

28. dihydroxyacetone kinase, EC 2.7.1.29
   ATP + glycerone → ADP + Dihydroxyacetone phosphate + H+  (cytoplasm)
   Genes: Pantoea_agglomerans_4__.RAST.CDS.4148

29. Glycerol-3-Phosphate Dehydrogenase (NAD), EC 1.1.1.94
   Glycerol 3-phosphate + NAD+ ⇌ Dihydroxyacetone phosphate + H+ + NADH  (cytoplasm)
   Genes: Pantoea_agglomerans_4__.RAST.CDS.46

30. Glycerol Kinase, EC 2.7.1.30
   ATP + Glycerol → ADP + Glycerol 3-phosphate + H+  (cytoplasm)
   Genes: Pantoea_agglomerans_4__.RAST.CDS.29

31. glycerol-3-phosphate acyltransferase (C12:0), EC 2.3.1.15
   Dodecanoyl-ACP (n-C12:0ACP) + Glycerol 3-phosphate → 1-acyl-sn-glycerol 3-phosphate(2-) + acyl carrier protein  (cytoplasm)
   Genes: Pantoea_agglomerans_4__.RAST.CDS.379 or (Pantoea_agglomerans_4__.RAST.CDS.3285 and Pantoea_agglomerans_4__.RAST.CDS.1543)

32. 1-tetradecanoyl-sn-glycerol 3-phosphate O-acyltransferase (n-C12:0), EC 2.3.1.51
   1-acyl-sn-glycerol 3-phosphate(2-) + Dodecanoyl-ACP (n-C12:0ACP) → acyl carrier protein + 1,2-didodecanoyl-sn-glycerol 3-phosphate  (cytoplasm)
   Genes: Pantoea_agglomerans_4__.RAST.CDS.3260

33. CDP-diacylglycerol synthetase (n-C12:0), EC 2.7.7.41
   CTP + H+ + 1,2-didodecanoyl-sn-glycerol 3-phosphate → CDP-1,2-didodecanoylglycerol + Diphosphate  (cytoplasm)
   Genes: Pantoea_agglomerans_4__.RAST.CDS.850

34. CDP-Diacylglycerol pyrophostatase (n-C12:0), EC 3.6.1.26
   CDP-1,2-didodecanoylglycerol + H2O → CMP + 2 H+ + 1,2-didodecanoyl-sn-glycerol 3-phosphate  (cytoplasm)
   Genes: Pantoea_agglomerans_4__.RAST.CDS.633 or Pantoea_agglomerans_4__.RAST.CDS.36

35. Phosphatidylglycerol synthase (n-C12:0), EC 2.7.8.5
   CDP-1,2-didodecanoylglycerol + Glycerol 3-phosphate → CMP + H+ + Phosphatidylglycerophosphate (didodecanoyl, n-C12:0)  (cytoplasm)
   Genes: Pantoea_agglomerans_4__.RAST.CDS.1463

36. phosphatidylglycerol phosphate phosphatase (n-C14:0), EC 3.1.3.27
   H2O + Phosphatidylglycerophosphate (didodecanoyl, n-C12:0) → Phosphatidylglycerol (didodecanoyl, n-C12:0) + phosphate  (cytoplasm)
   Genes: Pantoea_agglomerans_4__.RAST.CDS.998 or Pantoea_agglomerans_4__.RAST.CDS.2127

37. Phosphatidylserine syntase (n-C12:0), EC 2.7.8.8
   CDP-1,2-didodecanoylglycerol + L-serine → CMP + H+ + phosphatidylserine (didodecanoyl, n-C12:0)  (cytoplasm)
   Genes: Pantoea_agglomerans_4__.RAST.CDS.2991

38. Phosphatidylserine decarboxylase (n-C12:0), EC 4.1.1.65
   H+ + phosphatidylserine (didodecanoyl, n-C12:0) → CO2 + phosphatidylethanolamine (didodecanoyl, n-C12:0)  (cytoplasm)
   Genes: Pantoea_agglomerans_4__.RAST.CDS.3403

39. Lysophospholipase L1 (2-acylglycerophosphotidate, n-C12:0), EC 3.1.1.5
   1-acyl-sn-glycerol 3-phosphate(2-) + H2O → laurate + Glycerol 3-phosphate + H+  (cytoplasm)
   Genes: Pantoea_agglomerans_4__.RAST.CDS.299

40. glycerol-3-phosphate acyltransferase (C14:0), EC 2.3.1.15
   Glycerol 3-phosphate + Myristoyl-ACP (n-C14:0ACP) → 1-tetradecanoyl-sn-glycerol 3-phosphate + acyl carrier protein  (cytoplasm)
   Genes: Pantoea_agglomerans_4__.RAST.CDS.379 or (Pantoea_agglomerans_4__.RAST.CDS.3285 and Pantoea_agglomerans_4__.RAST.CDS.1543)

41. 1-tetradecanoyl-sn-glycerol 3-phosphate O-acyltransferase (n-C14:0), EC 2.3.1.51
   1-tetradecanoyl-sn-glycerol 3-phosphate + Myristoyl-ACP (n-C14:0ACP) → acyl carrier protein + 1,2-ditetradecanoyl-sn-glycerol 3-phosphate  (cytoplasm)
   Genes: Pantoea_agglomerans_4__.RAST.CDS.3260

42. Lysophospholipase L1 (2-acylglycerophosphotidate, n-C14:0), EC 3.1.1.5
   1-tetradecanoyl-sn-glycerol 3-phosphate + H2O → Glycerol 3-phosphate + H+ + tetradecanoate (n-C14:0)  (cytoplasm)
   Genes: Pantoea_agglomerans_4__.RAST.CDS.299

43. glycerol-3-phosphate acyltransferase (C14:1), EC 2.3.1.15
   Glycerol 3-phosphate + cis-tetradec-7-enoyl-[acyl-carrier protein] (n-C14:1) → 1-tetradec-7-enoyl-sn-glycerol 3-phosphate + acyl carrier protein  (cytoplasm)
   Genes: Pantoea_agglomerans_4__.RAST.CDS.379 or (Pantoea_agglomerans_4__.RAST.CDS.3285 and Pantoea_agglomerans_4__.RAST.CDS.1543)

44. 1-tetradec-7-enoyl-sn-glycerol 3-phosphate O-acyltransferase (n-C14:1), EC 2.3.1.51
   1-tetradec-7-enoyl-sn-glycerol 3-phosphate + cis-tetradec-7-enoyl-[acyl-carrier protein] (n-C14:1) → acyl carrier protein + 1,2-ditetradec-7-enoyl-sn-glycerol 3-phosphate  (cytoplasm)
   Genes: Pantoea_agglomerans_4__.RAST.CDS.3260

45. CDP-diacylglycerol synthetase (n-C14:1), EC 2.7.7.41
   CTP + H+ + 1,2-ditetradec-7-enoyl-sn-glycerol 3-phosphate → CDP-1,2-ditetradec-7-enoylglycerol + Diphosphate  (cytoplasm)
   Genes: Pantoea_agglomerans_4__.RAST.CDS.850

46. CDP-Diacylglycerol pyrophostatase (n-C14:1), EC 3.6.1.26
   CDP-1,2-ditetradec-7-enoylglycerol + H2O → CMP + 2 H+ + 1,2-ditetradec-7-enoyl-sn-glycerol 3-phosphate  (cytoplasm)
   Genes: Pantoea_agglomerans_4__.RAST.CDS.36 or Pantoea_agglomerans_4__.RAST.CDS.633

47. Phosphatidylglycerol synthase (n-C14:1), EC 2.7.8.5
   CDP-1,2-ditetradec-7-enoylglycerol + Glycerol 3-phosphate → CMP + H+ + Phosphatidylglycerophosphate (ditetradec-7-enoyl, n-C14:1)  (cytoplasm)
   Genes: Pantoea_agglomerans_4__.RAST.CDS.1463

48. phosphatidylglycerol phosphate phosphatase (n-C14:1), EC 3.1.3.27
   H2O + Phosphatidylglycerophosphate (ditetradec-7-enoyl, n-C14:1) → Phosphatidylglycerol (ditetradec-7-enoyl, n-C14:1) + phosphate  (cytoplasm)
   Genes: Pantoea_agglomerans_4__.RAST.CDS.998 or Pantoea_agglomerans_4__.RAST.CDS.2127

49. Phosphatidylserine syntase (n-C14:1), EC 2.7.8.8
   CDP-1,2-ditetradec-7-enoylglycerol + L-serine → CMP + H+ + phosphatidylserine (ditetradec-7-enoyl, n-C14:1)  (cytoplasm)
   Genes: Pantoea_agglomerans_4__.RAST.CDS.2991

50. Phosphatidylserine decarboxylase (n-C14:1), EC 4.1.1.65
   H+ + phosphatidylserine (ditetradec-7-enoyl, n-C14:1) → CO2 + phosphatidylethanolamine (ditetradec-7-enoyl, n-C14:1)  (cytoplasm)
   Genes: Pantoea_agglomerans_4__.RAST.CDS.3403

51. Lysophospholipase L1 (2-acylglycerophosphotidate, n-C14:1), EC 3.1.1.5
   1-tetradec-7-enoyl-sn-glycerol 3-phosphate + H2O → Glycerol 3-phosphate + H+ + tetradecenoate (n-C14:1)  (cytoplasm)
   Genes: Pantoea_agglomerans_4__.RAST.CDS.299

52. glycerol-3-phosphate acyltransferase (C16:0), EC 2.3.1.15
   Glycerol 3-phosphate + Palmitoyl-ACP (n-C16:0ACP) → 1-hexadecanoyl-sn-glycerol 3-phosphate + acyl carrier protein  (cytoplasm)
   Genes: Pantoea_agglomerans_4__.RAST.CDS.379 or (Pantoea_agglomerans_4__.RAST.CDS.3285 and Pantoea_agglomerans_4__.RAST.CDS.1543)

53. palmitoyl-1-acylglycerol-3-phosphate O-acyltransferase, EC 2.3.1.51
   1-hexadecanoyl-sn-glycerol 3-phosphate + Palmitoyl-CoA (n-C16:0CoA) → CoA + 1,2-dihexadecanoyl-sn-glycerol 3-phosphate  (cytoplasm)
   Genes: Pantoea_agglomerans_4__.RAST.CDS.3260

54. CDP-diacylglycerol synthetase (n-C16:0), EC 2.7.7.41
   CTP + H+ + 1,2-dihexadecanoyl-sn-glycerol 3-phosphate → CDP-1,2-dihexadecanoylglycerol + Diphosphate  (cytoplasm)
   Genes: Pantoea_agglomerans_4__.RAST.CDS.850

55. CDP-Diacylglycerol pyrophostatase (n-C16:0), EC 3.6.1.26
   CDP-1,2-dihexadecanoylglycerol + H2O → CMP + 2 H+ + 1,2-dihexadecanoyl-sn-glycerol 3-phosphate  (cytoplasm)
   Genes: Pantoea_agglomerans_4__.RAST.CDS.633 or Pantoea_agglomerans_4__.RAST.CDS.36

56. Phosphatidylglycerol synthase (n-C16:0), EC 2.7.8.5
   CDP-1,2-dihexadecanoylglycerol + Glycerol 3-phosphate → CMP + H+ + Phosphatidylglycerophosphate (dihexadecanoyl, n-C16:0)  (cytoplasm)
   Genes: Pantoea_agglomerans_4__.RAST.CDS.1463

57. phosphatidylglycerol phosphate phosphatase (n-C16:0), EC 3.1.3.27
   H2O + Phosphatidylglycerophosphate (dihexadecanoyl, n-C16:0) → Phosphatidylglycerol (dihexadecanoyl, n-C16:0) + phosphate  (cytoplasm)
   Genes: Pantoea_agglomerans_4__.RAST.CDS.998 or Pantoea_agglomerans_4__.RAST.CDS.2127

58. Phosphatidylserine syntase (n-C16:0), EC 2.7.8.8
   CDP-1,2-dihexadecanoylglycerol + L-serine → CMP + H+ + phosphatidylserine (dihexadecanoyl, n-C16:0)  (cytoplasm)
   Genes: Pantoea_agglomerans_4__.RAST.CDS.2991

59. Phosphatidylserine decarboxylase (n-C16:0), EC 4.1.1.65
   H+ + phosphatidylserine (dihexadecanoyl, n-C16:0) → CO2 + phosphatidylethanolamine (dihexadecanoyl, n-C16:0)  (cytoplasm)
   Genes: Pantoea_agglomerans_4__.RAST.CDS.3403

60. 1-hexadecanoyl-sn-glycerol 3-phosphate O-acyltransferase (n-C16:0), EC 2.3.1.51
   1-hexadecanoyl-sn-glycerol 3-phosphate + Palmitoyl-ACP (n-C16:0ACP) → acyl carrier protein + 1,2-dihexadecanoyl-sn-glycerol 3-phosphate  (cytoplasm)
   Genes: Pantoea_agglomerans_4__.RAST.CDS.3260

61. Lysophospholipase L1 (2-acylglycerophosphotidate, n-C16:0), EC 3.1.1.5
   1-hexadecanoyl-sn-glycerol 3-phosphate + H2O → Glycerol 3-phosphate + H+ + Hexadecanoate (n-C16:0)  (cytoplasm)
   Genes: Pantoea_agglomerans_4__.RAST.CDS.299

62. glycerol-3-phosphate acyltransferase (C16:1), EC 2.3.1.15
   Glycerol 3-phosphate + cis-hexadec-9-enoyl-[acyl-carrier protein] (n-C16:1) → 1-hexadec-9-enoyl-sn-glycerol 3-phosphate + acyl carrier protein  (cytoplasm)
   Genes: Pantoea_agglomerans_4__.RAST.CDS.379 or (Pantoea_agglomerans_4__.RAST.CDS.3285 and Pantoea_agglomerans_4__.RAST.CDS.1543)

63. 1-hexadec-7-enoyl-sn-glycerol 3-phosphate O-acyltransferase (n-C16:1), EC 2.3.1.51
   1-hexadec-9-enoyl-sn-glycerol 3-phosphate + cis-hexadec-9-enoyl-[acyl-carrier protein] (n-C16:1) → acyl carrier protein + 1,2-dihexadec-9-enoyl-sn-glycerol 3-phosphate  (cytoplasm)
   Genes: Pantoea_agglomerans_4__.RAST.CDS.3260

64. CDP-diacylglycerol synthetase (n-C16:1), EC 2.7.7.41
   CTP + H+ + 1,2-dihexadec-9-enoyl-sn-glycerol 3-phosphate → CDP-1,2-dihexadec-9-enoylglycerol + Diphosphate  (cytoplasm)
   Genes: Pantoea_agglomerans_4__.RAST.CDS.850

65. CDP-Diacylglycerol pyrophostatase (n-C16:1), EC 3.6.1.26
   CDP-1,2-dihexadec-9-enoylglycerol + H2O → CMP + 2 H+ + 1,2-dihexadec-9-enoyl-sn-glycerol 3-phosphate  (cytoplasm)
   Genes: Pantoea_agglomerans_4__.RAST.CDS.36 or Pantoea_agglomerans_4__.RAST.CDS.633

66. Phosphatidylglycerol synthase (n-C16:1), EC 2.7.8.5
   CDP-1,2-dihexadec-9-enoylglycerol + Glycerol 3-phosphate → CMP + H+ + Phosphatidylglycerophosphate (dihexadec-9-enoyl, n-C16:1)  (cytoplasm)
   Genes: Pantoea_agglomerans_4__.RAST.CDS.1463

67. phosphatidylglycerol phosphate phosphatase (n-C16:1), EC 3.1.3.27
   H2O + Phosphatidylglycerophosphate (dihexadec-9-enoyl, n-C16:1) → Phosphatidylglycerol (dihexadec-9-enoyl, n-C16:1) + phosphate  (cytoplasm)
   Genes: Pantoea_agglomerans_4__.RAST.CDS.998 or Pantoea_agglomerans_4__.RAST.CDS.2127

68. Phosphatidylserine syntase (n-C16:1), EC 2.7.8.8
   CDP-1,2-dihexadec-9-enoylglycerol + L-serine → CMP + H+ + phosphatidylserine (dihexadec-9-enoyl, n-C16:1)  (cytoplasm)
   Genes: Pantoea_agglomerans_4__.RAST.CDS.2991

69. Phosphatidylserine decarboxylase (n-C16:1), EC 4.1.1.65
   H+ + phosphatidylserine (dihexadec-9-enoyl, n-C16:1) → CO2 + phosphatidylethanolamine (dihexadec-9enoyl, n-C16:1)  (cytoplasm)
   Genes: Pantoea_agglomerans_4__.RAST.CDS.3403

70. Lysophospholipase L1 (2-acylglycerophosphotidate, n-C16:1), EC 3.1.1.5
   1-hexadec-9-enoyl-sn-glycerol 3-phosphate + H2O → Glycerol 3-phosphate + H+ + Hexadecenoate (n-C16:1)  (cytoplasm)
   Genes: Pantoea_agglomerans_4__.RAST.CDS.299

71. glycerol-3-phosphate acyltransferase (C18:0), EC 2.3.1.15
   Glycerol 3-phosphate + Octadecanoyl-ACP (n-C18:0ACP) → 1-octadecanoyl-sn-glycerol 3-phosphate + acyl carrier protein  (cytoplasm)
   Genes: Pantoea_agglomerans_4__.RAST.CDS.379 or (Pantoea_agglomerans_4__.RAST.CDS.1543 and Pantoea_agglomerans_4__.RAST.CDS.3285)

72. stearoyl-1-acylglycerol-3-phosphate O-acyltransferase, EC 2.3.1.51
   1-octadecanoyl-sn-glycerol 3-phosphate + Stearoyl-CoA (n-C18:0CoA) → CoA + 1,2-dioctadecanoyl-sn-glycerol 3-phosphate  (cytoplasm)
   Genes: Pantoea_agglomerans_4__.RAST.CDS.3260

73. CDP-diacylglycerol synthetase (n-C18:0), EC 2.7.7.41
   CTP + H+ + 1,2-dioctadecanoyl-sn-glycerol 3-phosphate → CDP-1,2-dioctadecanoylglycerol + Diphosphate  (cytoplasm)
   Genes: Pantoea_agglomerans_4__.RAST.CDS.850

74. CDP-Diacylglycerol pyrophostatase (n-C18:0), EC 3.6.1.26
   CDP-1,2-dioctadecanoylglycerol + H2O → CMP + 2 H+ + 1,2-dioctadecanoyl-sn-glycerol 3-phosphate  (cytoplasm)
   Genes: Pantoea_agglomerans_4__.RAST.CDS.36 or Pantoea_agglomerans_4__.RAST.CDS.633

75. Phosphatidylglycerol synthase (n-C18:0), EC 2.7.8.5
   CDP-1,2-dioctadecanoylglycerol + Glycerol 3-phosphate → CMP + H+ + Phosphatidylglycerophosphate (dioctadecanoyl, n-C18:0)  (cytoplasm)
   Genes: Pantoea_agglomerans_4__.RAST.CDS.1463

76. phosphatidylglycerol phosphate phosphatase (n-C18:0), EC 3.1.3.27
   H2O + Phosphatidylglycerophosphate (dioctadecanoyl, n-C18:0) → Phosphatidylglycerol (dioctadecanoyl, n-C18:0) + phosphate  (cytoplasm)
   Genes: Pantoea_agglomerans_4__.RAST.CDS.998 or Pantoea_agglomerans_4__.RAST.CDS.2127

77. Phosphatidylserine syntase (n-C18:0), EC 2.7.8.8
   CDP-1,2-dioctadecanoylglycerol + L-serine → CMP + H+ + phosphatidylserine (dioctadecanoyl, n-C18:0)  (cytoplasm)
   Genes: Pantoea_agglomerans_4__.RAST.CDS.2991

78. Phosphatidylserine decarboxylase (n-C18:0), EC 4.1.1.65
   H+ + phosphatidylserine (dioctadecanoyl, n-C18:0) → CO2 + phosphatidylethanolamine (dioctadecanoyl, n-C18:0)  (cytoplasm)
   Genes: Pantoea_agglomerans_4__.RAST.CDS.3403

79. 1-octadecanoyl-sn-glycerol 3-phosphate O-acyltransferase (n-C18:0), EC 2.3.1.51
   1-octadecanoyl-sn-glycerol 3-phosphate + Octadecanoyl-ACP (n-C18:0ACP) → acyl carrier protein + 1,2-dioctadecanoyl-sn-glycerol 3-phosphate  (cytoplasm)
   Genes: Pantoea_agglomerans_4__.RAST.CDS.3260

80. Lysophospholipase L1 (2-acylglycerophosphotidate, n-C18:0), EC 3.1.1.5
   1-octadecanoyl-sn-glycerol 3-phosphate + H2O → Glycerol 3-phosphate + H+ + octadecanoate (n-C18:0)  (cytoplasm)
   Genes: Pantoea_agglomerans_4__.RAST.CDS.299

81. glycerol-3-phosphate acyltransferase (C18:1), EC 2.3.1.15
   Glycerol 3-phosphate + cis-octadec-11-enoyl-[acyl-carrier protein] (n-C18:1) → 1-octadec-11-enoyl-sn-glycerol 3-phosphate + acyl carrier protein  (cytoplasm)
   Genes: Pantoea_agglomerans_4__.RAST.CDS.379 or (Pantoea_agglomerans_4__.RAST.CDS.1543 and Pantoea_agglomerans_4__.RAST.CDS.3285)

82. 1-octadec-7-enoyl-sn-glycerol 3-phosphate O-acyltransferase (n-C18:1), EC 2.3.1.51
   1-octadec-11-enoyl-sn-glycerol 3-phosphate + cis-octadec-11-enoyl-[acyl-carrier protein] (n-C18:1) → acyl carrier protein + 1,2-dioctadec-11-enoyl-sn-glycerol 3-phosphate  (cytoplasm)
   Genes: Pantoea_agglomerans_4__.RAST.CDS.3260

83. CDP-diacylglycerol synthetase (n-C18:1), EC 2.7.7.41
   CTP + H+ + 1,2-dioctadec-11-enoyl-sn-glycerol 3-phosphate → CDP-1,2-dioctadec-11-enoylglycerol + Diphosphate  (cytoplasm)
   Genes: Pantoea_agglomerans_4__.RAST.CDS.850

84. CDP-Diacylglycerol pyrophostatase (n-C18:1), EC 3.6.1.26
   CDP-1,2-dioctadec-11-enoylglycerol + H2O → CMP + 2 H+ + 1,2-dioctadec-11-enoyl-sn-glycerol 3-phosphate  (cytoplasm)
   Genes: Pantoea_agglomerans_4__.RAST.CDS.36 or Pantoea_agglomerans_4__.RAST.CDS.633

85. Phosphatidylglycerol synthase (n-C18:1), EC 2.7.8.5
   CDP-1,2-dioctadec-11-enoylglycerol + Glycerol 3-phosphate → CMP + H+ + Phosphatidylglycerophosphate (dioctadec-11-enoyl, n-C18:1)  (cytoplasm)
   Genes: Pantoea_agglomerans_4__.RAST.CDS.1463

86. phosphatidylglycerol phosphate phosphatase (n-C18:1), EC 3.1.3.27
   H2O + Phosphatidylglycerophosphate (dioctadec-11-enoyl, n-C18:1) → Phosphatidylglycerol (dioctadec-11-enoyl, n-C18:1) + phosphate  (cytoplasm)
   Genes: Pantoea_agglomerans_4__.RAST.CDS.998 or Pantoea_agglomerans_4__.RAST.CDS.2127

87. Phosphatidylserine syntase (n-C18:1), EC 2.7.8.8
   CDP-1,2-dioctadec-11-enoylglycerol + L-serine → CMP + H+ + phosphatidylserine (dioctadec-11-enoyl, n-C18:1)  (cytoplasm)
   Genes: Pantoea_agglomerans_4__.RAST.CDS.2991

88. Phosphatidylserine decarboxylase (n-C18:1), EC 4.1.1.65
   H+ + phosphatidylserine (dioctadec-11-enoyl, n-C18:1) → CO2 + phosphatidylethanolamine (dioctadec-11-enoyl, n-C18:1)  (cytoplasm)
   Genes: Pantoea_agglomerans_4__.RAST.CDS.3403

89. Lysophospholipase L1 (2-acylglycerophosphotidate, n-C18:1), EC 3.1.1.5
   1-octadec-11-enoyl-sn-glycerol 3-phosphate + H2O → Glycerol 3-phosphate + H+ + octadecenoate (n-C18:1)  (cytoplasm)
   Genes: Pantoea_agglomerans_4__.RAST.CDS.299

90. anteisopentadecanoyl-glycerol-3-phosphate O-acyltransferase, EC 2.3.1.15
   fa4coa,Anteiso-C15:0 CoA Anteisopentadecanoyl-CoA + Glycerol 3-phosphate + H+ → 1-anteisopentadecanoyl-sn-glycerol 3-phosphate (12-methyl-tetradecanoyl, anteiso-C15) + CoA  (cytoplasm)
   Genes: Pantoea_agglomerans_4__.RAST.CDS.379 or (Pantoea_agglomerans_4__.RAST.CDS.3285 and Pantoea_agglomerans_4__.RAST.CDS.1543)

91. anteisopentadecanoyl-1-acylglycerol-3-phosphate O-acyltransferase, EC 2.3.1.51
   1-anteisopentadecanoyl-sn-glycerol 3-phosphate (12-methyl-tetradecanoyl, anteiso-C15) + fa4coa,Anteiso-C15:0 CoA Anteisopentadecanoyl-CoA → CoA + H+ + 1,2-dianteisopentadecanoyl-sn-glycerol 3-phosphate (12-methyl-tetradecanoyl, anteiso-C15)  (cytoplasm)
   Genes: Pantoea_agglomerans_4__.RAST.CDS.3260

92. anteisopentadecanoyl-phosphatidate cytidylyltransferase, EC 2.7.7.41
   CTP + H+ + 1,2-dianteisopentadecanoyl-sn-glycerol 3-phosphate (12-methyl-tetradecanoyl, anteiso-C15) → CDP-1,2-dianteisopentadecanoylglycerol (12-methyl-tetradecanoyl, anteiso-C15) + Diphosphate  (cytoplasm)
   Genes: Pantoea_agglomerans_4__.RAST.CDS.850

93. anteisopentadecanoyl-CDPdiacylglycerolsn-glycerol-3-phosphate 3-phosphatidyltransferase, EC 2.7.8.5
   CDP-1,2-dianteisopentadecanoylglycerol (12-methyl-tetradecanoyl, anteiso-C15) + Glycerol 3-phosphate → CMP + H+ + Phosphatidylglycerophosphate (12-methyl-tetradecanoyl, anteiso-C15)  (cytoplasm)
   Genes: Pantoea_agglomerans_4__.RAST.CDS.1463

94. anteisopentadecanoyl-Phosphatidylglycerophosphate phosphohydrolase, EC 3.1.3.27
   H2O + Phosphatidylglycerophosphate (12-methyl-tetradecanoyl, anteiso-C15) → Phosphatidylglycerol (12-methyl-tetradecanoyl, anteiso-C15) + phosphate  (cytoplasm)
   Genes: Pantoea_agglomerans_4__.RAST.CDS.998 or Pantoea_agglomerans_4__.RAST.CDS.2127

95. anteisopentadecanoyl-CDPdiacylglycerol-serine O-phosphatidyltransferase, EC 2.7.8.8
   CDP-1,2-dianteisopentadecanoylglycerol (12-methyl-tetradecanoyl, anteiso-C15) + L-serine → CMP + H+ + Phosphatidylserine (12-methyl-tetradecanoyl, anteiso-C15)  (cytoplasm)
   Genes: Pantoea_agglomerans_4__.RAST.CDS.2991

96. anteisopentadecanoyl-phosphatidylserine decarboxylase, EC 4.1.1.65
   H+ + Phosphatidylserine (12-methyl-tetradecanoyl, anteiso-C15) → CO2 + Phosphatidylethanolamine (12-methyl-tetradecanoyl, anteiso-C15)  (cytoplasm)
   Genes: Pantoea_agglomerans_4__.RAST.CDS.3403